Organism: Eucalyptus grandis
Source: EgrandisCyc enzyme list, placed on PMN pathways by enzyme name (computationally predicted pathway/genome database)

Reaction steps:
1. uroporphyrinogen-III + 4 H+ => coproporphyrinogen III + 4 CO2 (EC 4.1.1.37)
   enzyme: uroporphyrinogen decarboxylase, encoded by Eucgr.G03125, Eucgr.F01239
2. coproporphyrinogen III + dioxygen + 2 H+ => protoporphyrinogen IX + 2 CO2 + 2 H2O (EC 1.3.3.3)
   enzyme: coproporphyrinogen III oxidase, encoded by Eucgr.K01354
3. protoporphyrinogen IX + 3 dioxygen => protoporphyrin IX + 3 hydrogen peroxide (EC 1.3.3.4)
   enzyme: protoporphyrinogen oxidase, encoded by Eucgr.J02313, Eucgr.K00558
4. ATP + protoporphyrin IX + Mg2+ + H2O => 3 H+ + Mg-protoporphyrin + phosphate + ADP (EC 6.6.1.1)
   enzyme: magnesium chelatase, encoded by Eucgr.A02348, Eucgr.D00551, Eucgr.D00547, Eucgr.J00729
5. S-adenosyl-L-methionine + Mg-protoporphyrin => S-adenosyl-L-homocysteine + magnesium-protoporphyrin IX 13-monomethyl ester (EC 2.1.1.11)
   enzyme: S-adenosyl-L-methionine:Mg-protoporphyrin IX methyltransferase, encoded by Eucgr.G02044, Eucgr.G02043
6. magnesium-protoporphyrin IX 13-monomethyl ester + dioxygen + NADPH + H+ => 131-hydroxy-magnesium-protoporphyrin IX 13-monomethyl ester + NADP+ + H2O (EC 1.14.13.81)
   enzyme: magnesium-protoporphyrin-IX 13-monomethyl ester,NADPH:oxygen monooxygenase, encoded by Eucgr.A02177, Eucgr.L00742
7. 131-hydroxy-magnesium-protoporphyrin IX 13-monomethyl ester + NADPH + H+ + dioxygen => 131-oxo-magnesium-protoporphyrin IX 13-monomethyl ester + NADP+ + 2 H2O (EC 1.14.13.81)
   enzyme: 131-hydroxy-magnesium-protoporphyrin IX 13-monomethyl ester 13-dehydrogenase, encoded by Eucgr.A02177, Eucgr.L00742
8. 131-oxo-magnesium-protoporphyrin IX 13-monomethyl ester + dioxygen + NADPH => 3,8-divinyl protochlorophyllide a + NADP+ + 2 H2O (EC 1.14.13.81)
   enzyme: 131-oxo-magnesium-protoporphyrin IX 13-monomethyl ester dehydrogenase, encoded by Eucgr.A02177, Eucgr.L00742
9. 3,8-divinyl protochlorophyllide a + NADPH + H+ + hν => NADP+ + 3,8-divinyl chlorophyllide a (EC 1.3.1.33)
   enzyme: 3,8-divinyl-protochlorophyllide oxidoreductase, encoded by Eucgr.A01801

Genes (14): Eucgr.G03125, Eucgr.F01239, Eucgr.K01354, Eucgr.J02313, Eucgr.K00558, Eucgr.A02348, Eucgr.D00551, Eucgr.D00547, Eucgr.J00729, Eucgr.G02044, Eucgr.G02043, Eucgr.A02177, Eucgr.L00742, Eucgr.A01801

The pathway described above is: 3,8-divinyl-chlorophyllide a biosynthesis I (aerobic, light-dependent)

Identifier: CHLOROPHYLL-SYN
Synonyms: light-dependent aerobic 3,8-divinyl-chlorophyllide a biosynthesis I; light-dependent aerobic chlorophyllide a biosynthesis I
Pathway class: Chlorophyllide a Biosynthesis
Linked pathways: chlorophyllide a -> chlorophyll a biosynthesis I; uroporphyrinogen-III -> tetrapyrrole biosynthesis I (from glutamate)
Evidence in the reference record: computational, experimental
References: PMID 1392602, 7889936, 20127142, 8616232

Summary (from the reference record of this pathway):
General Information: Chlorophyll is a green photosynthetic pigment found in photosynthetic plants, algae, and bacteria. Its name is derived from ancient Greek: chloros = green and phyllon = leaf. Chlorophyll absorbs mostly in the blue and, to a lesser extent, red portions of the electromagnetic spectrum, hence its intense green color. There are several variants of chlorophyll (for example, see chlorophyll cycle for the biosynthesis of chlorophyll b and bacteriochlorophyll a biosynthesis for the biosynthesis of bacteriochlorophyll a). T This pathway describes the formation of chlorophyllide a, an important intermediate in the biosynthesis of all chlorophylls. About This Pathway The biosynthetic pathway of chlorophylls begins with the condensation of eight molecules of 5-aminolevulinate (ALA, originating from L-glutamate) to uroporphyrinogen-III, the first cyclic tetrapyrrole (see tetrapyrrole biosynthesis I (from glutamate)). This compound is then sequentially converted to protoporphyrin IX, which is the branch-point intermediate to hemes and chlorophylls. The incorporation of Mg2+ into protoporphyrin IX occurs at the next step, resulting in the formation of Mg-protoporphyrin (MgP). A methyl transferase subsequently converts MgP into magnesium-protoporphyrin IX 13-monomethyl ester (MgPMME), which is the substrate for a cyclase reaction, involving molecular oxygen. The cyclase forms 3,8-divinyl protochlorophyllide a, an intermediate that contains a fifth ring (ring E), characteristic of all chlorophylls. Finally, a combined action by 3,8-divinyl protochlorophyllide a 8-vinyl-reductase (NADPH) and protochlorophyllide oxidoreductase results in the light-dependent formation of chlorophyllide a. This biosynthetic pathway, which occurs in all aerobic photosynthetic organisms, has been described through genetic analysis of bacterial mutants and in vitro reconstitution of individual reactions [PMID 9442890, 12242396, 14617630].
